Organism: Mus musculus
EC: 2.1.2.3; 3.5.4.10
Copies in the complex: 2

Function:
Bifunctional enzyme that catalyzes 2 steps in purine biosynthesis.

Reactions catalysed:
10-Formyltetrahydrofolate + AICAR <=> Tetrahydrofolic acid + Phosphoribosyl formamidocarboxamide
Inosinic acid + Water <=> Phosphoribosyl formamidocarboxamide

Enzyme or complex: Bifunctional purine biosynthesis protein PURH (Atic, UniProt Q9CWJ9)